Pathway: Aldosterone-regulated sodium reabsorption - Balaenoptera acutorostrata scammoni (minke whale)
KEGG pathway bacu04960
Organism: Balaenoptera acutorostrata scammoni (minke whale) (Eukaryotes > Animals > Mammals > Artiodactyla)
Genes are placed on KEGG's reference pathway by orthology. The organism may not use every step.
Class: Organismal Systems > Excretory system

Sodium transport across the tight epithelia of Na+ reabsorbing tissues such as the distal part of the kidney nephron and colon is the major factor determining total-body Na+ levels, and thus, long-term blood pressure. Aldosterone plays a major role in sodium and potassium metabolism by binding to epithelial mineralocorticoid receptors (MR) in the renal collecting duct cells localized in the distal nephron, promoting sodium resorption and potassium excretion. Aldosterone enters a target cell and binds MR, which translocates into the nucleus and regulates gene transcription. Activation of MR leads to increased expression of Sgk-1, which phosphorylates Nedd4-2, an ubiquitin-ligase which targets ENAC to proteosomal degradation. Phosphorylated Nedd4-2 dissociates from ENAC, increasing its apical membrane abundance. Activation of MR also leads to increased expression of Na+/K+-ATPase, thus causing a net increase in sodium uptake from the renal filtrate. The specificity of MR for aldosterone is provided by 11beta-HSD2 by the rapid conversion of cortisol to cortisone in renal cortical collecting duct cells. Recently, besides genomic effects mediated by activated MR, rapid aldosterone actions that are independent of translation and transcription have been documented.

[Interactions and regulation (reference wiring, genes placed by orthology)]
* Cortisol activates NR3C2.
* NR3C2 induces expression of SCNN1A/SCNN1B/SCNN1G, SGK1, KRAS, 103012154 [FXYD4] and ATP1A1 group (ATP1A1, ATP1A4, ATP1A2, ATP1A3, ATP1B4, ATP1B2, ATP1B1, ATP1B3, FXYD2).
* SGK1 activates KCNJ1.
* SGK1 inhibits NEDD4L by phosphorylation.
* NEDD4L ubiquitinates SCNN1A/SCNN1B/SCNN1G.
* KRAS indirectly activates PIK3R1 group (PIK3R1, PIK3R3, PIK3R2, PIK3CA, PIK3CB, PIK3CD).
* PIK3R1 group activates Phosphatidylinositol-3,4,5-trisphosphate.
* Phosphatidylinositol-3,4,5-trisphosphate activates PDPK1.
* PDPK1 activates SGK1 by phosphorylation.
* Aldosterone activates NR3C2.
* SFN binds NEDD4L.
* INS activates INSR.
* INSR activates IRS1.
* IRS1 activates PIK3R1 group.
* IGF1 activates INSR.

[Genes]
* HSD11B2 (103015303): hydroxysteroid 11-beta dehydrogenase 2 [K00071; EC 1.1.1.-]
* PIK3CA (103012691): phosphatidylinositol-4,5-bisphosphate 3-kinase catalytic subunit alpha [K00922; EC 2.7.1.153]
* PIK3CB (103012931): phosphatidylinositol-4,5-bisphosphate 3-kinase catalytic subunit beta [K00922; EC 2.7.1.153]
* PIK3CD (103014043): phosphatidylinositol-4,5-bisphosphate 3-kinase catalytic subunit delta [K00922; EC 2.7.1.153]
* FXYD2 (102999896): FXYD domain containing ion transport regulator 2 [K01538]
* ATP1A1 (102998568): ATPase Na+/K+ transporting subunit alpha 1 [K01539; EC 7.2.2.13]
* ATP1A4 (103005321): ATPase Na+/K+ transporting subunit alpha 4 [K01539; EC 7.2.2.13]
* ATP1A2 (103005600): ATPase Na+/K+ transporting subunit alpha 2 [K01539; EC 7.2.2.13]
* ATP1A3 (103011003): ATPase Na+/K+ transporting subunit alpha 3 [K01539; EC 7.2.2.13]
* ATP1B4 (103001473): ATPase Na+/K+ transporting family member beta 4 [K01540]
* ATP1B2 (103004536): ATPase Na+/K+ transporting subunit beta 2 [K01540]
* ATP1B1 (103009756): ATPase Na+/K+ transporting subunit beta 1 [K01540]
* ATP1B3 (103014131): ATPase Na+/K+ transporting subunit beta 3 [K01540]
* PIK3R1 (103007464): phosphoinositide-3-kinase regulatory subunit 1 [K02649]
* PIK3R3 (103008077): phosphoinositide-3-kinase regulatory subunit 3 [K02649]
* PIK3R2 (103009307): phosphoinositide-3-kinase regulatory subunit 2 [K02649]
* PRKCA (103004532): protein kinase C alpha [K02677; EC 2.7.11.13]
* MAPK1 (102999619): mitogen-activated protein kinase 1 [K04371; EC 2.7.11.24]
* MAPK3 (103002590): mitogen-activated protein kinase 3 [K04371; EC 2.7.11.24]
* INS (103021022): insulin [K04526]
* INSR (103018249): insulin receptor [K04527; EC 2.7.10.1]
* SCNN1A (103016202): amiloride-sensitive sodium channel subunit alpha [K04824]
* SCNN1B (103004408): amiloride-sensitive sodium channel subunit beta [K04825]
* SCNN1G (103004693): amiloride-sensitive sodium channel subunit gamma [K04827]
* KCNJ1 (103005739): potassium voltage-gated channel subfamily J member 1 [K04995]
* IGF1 (103014780): insulin like growth factor 1 [K05459]
* PDPK1 (103010966): 3-phosphoinositide dependent protein kinase 1 [K06276; EC 2.7.11.1]
* SFN (103008885): stratifin [K06644]
* KRAS (103015457): KRAS proto-oncogene, GTPase [K07827]
* NR3C2 (103008784): nuclear receptor subfamily 3 group C member 2 [K08555]
* SGK1 (103016100): serum/glucocorticoid regulated kinase 1 [K13302; EC 2.7.11.1]
* NEDD4L (103005326): neural precursor cell expressed, developmentally down-regulated 4-like, E3 ubiquitin protein ligase [K13305; EC 2.3.2.26]
* NHERF2 (102997794): SLC9A3 regulator 2 [K13358]
* 103012154: FXYD domain-containing ion transport regulator 4-like [K13359]
* IRS1 (103011761): insulin receptor substrate 1 [K16172]
* PRKCB (103012542): protein kinase C beta [K19662; EC 2.7.11.13]
* PRKCG (103017540): protein kinase C gamma [K19663; EC 2.7.11.13]
